Lipid IV(A) biosynthesis in Allomuricauda ruestringensis DSM 13258

Class: Glycolipid biosynthesis. Proteins placed by automatic annotation (unreviewed entries).

Sub-pathway: lipid IV(A) from (3R)-3-hydroxytetradecanoyl-[acyl-carrier-protein] and UDP-N-acetyl-alpha-D-glucosamine
Step 2 of 6: UDP-3-O-acyl-N-acetylglucosamine deacetylase (EC 3.5.1.108); 3-hydroxyacyl-[acyl-carrier-protein] dehydratase (EC 4.2.1.59). Genes: fabZ (Murru_3104, G2PKS9)
  a UDP-3-O-[(3R)-3-hydroxyacyl]-N-acetyl-alpha-D-glucosamine + H2O = a UDP-3-O-[(3R)-3-hydroxyacyl]-alpha-D-glucosamine + acetate [RHEA:67816]
  a (3R)-hydroxyacyl-[ACP] = a (2E)-enoyl-[ACP] + H2O [RHEA:13097]
Step 6 of 6: tetraacyldisaccharide 4'-kinase (EC 2.7.1.130). Genes: lpxK (Murru_2093, G2PLP5)
  a lipid A disaccharide + ATP = a lipid IVA + ADP + H(+) [RHEA:67840]
